N-acetylneuraminate metabolism in Canis lupus familiaris

Class: Amino-sugar metabolism. Proteins placed by automatic annotation (unreviewed entries).

Member: N-acylneuraminate cytidylyltransferase (EC 2.7.7.43). Genes: CMAS (A0A8I3NNF7)
  an N-acylneuraminate + CTP = a CMP-N-acyl-beta-neuraminate + diphosphate [RHEA:11344]
Member: CMP-N-acetylneuraminate monooxygenase (EC 1.14.18.2). Genes: CMAH (A0A455R1M0)
  CMP-N-acetyl-beta-neuraminate + 2 Fe(II)-[cytochrome b5] + O2 + 2 H(+) = CMP-N-glycoloyl-beta-neuraminate + 2 Fe(III)-[cytochrome b5] + H2O [RHEA:16145]
Other members. Genes: CMAH (A0A8I3PM02)
